Organism: Triticum dicoccoides
Source: MapMan bin assignment (PLAZA 5.0)

Genes assigned to this bin (4):
TRIDC1AG050940, TRIDC1AG054350, TRIDC1BG057930, TRIDC6AG033980

MapMan bin: Lipid metabolism > fatty acid biosynthesis > mitochondrial fatty acid synthase (mtFAS) system > hydroxyacyl-ACP dehydratase (mtHD)
Identifier: 5.1.5.6
Parent bin: Lipid metabolism > fatty acid biosynthesis > mitochondrial fatty acid synthase (mtFAS) system
